Organism: Novosphingobium resinovorum SA1, genome GCF_001742225.1 (Alphaproteobacteria); 6 of 12 orthologous groups of one pathway present.

- RlmE, 23S rRNA U2552 (ribose-2'-O)-methylase RlmE/FtsJ (COG0293; EC 2.1.1.166): BES08_RS14650 (WP_008833541.1, 226 aa)
- RlmH, 23S rRNA pseudoU1915 N3-methylase RlmH (COG1576; EC 2.1.1.177): BES08_RS13865 (WP_008831382.1, 141 aa)
- RlmJ, 23S rRNA A2030 N6-methylase RlmJ (COG2961; EC 2.1.1.266): BES08_RS17970 (WP_008830665.1, 276 aa)
- RlmK, 23S rRNA G2069 N7-methylase RlmK or C1962 C5-methylase RlmI (COG1092; EC 2.1.1.264): BES08_RS15730 (WP_069708866.1, 295 aa)
- RlmN, 23S rRNA A2503 and tRNA A37 adenine C2-methylase RlmN (COG0820; EC 2.1.1.192): BES08_RS08005 (WP_069708041.1, 442 aa)
- RluA, 23S rRNA- or tRNA-specific pseudouridine synthase RluA (COG0564; EC 5.4.99.28;EC 5.4.99.29): BES08_RS08400 (WP_069708083.1, 426 aa), BES08_RS08525 (WP_069708094.1, 313 aa), BES08_RS11490 (WP_197524461.1, 233 aa)
Not found in this genome: RlmF (COG3129), RlmL (COG0116), RlmM (COG2933), RlhA (COG0826), MrnC (COG1939), YhaM (COG3481)

Pathway or system: 23S rRNA modification.
